A KEGG organism pathway
Organism: Streptomyces lydicus A02 (Prokaryotes > Bacteria > Actinomycetota > Streptomyces)
Genes are placed on KEGG's reference pathway by orthology. The organism may not use every step.

Reaction sequence 1
(1) D-Fructose 6-phosphate => D-Glucosamine 6-phosphate. L-Glutamine + D-Fructose 6-phosphate <=> L-Glutamate + D-Glucosamine 6-phosphate (R00768, EC 2.6.1.16). Catalysed by glutamine---fructose-6-phosphate transaminase (isomerizing): T261_4704, T261_5309.
(2) D-Glucosamine 6-phosphate <=> alpha-D-Glucosamine 1-phosphate. alpha-D-Glucosamine 1-phosphate <=> D-Glucosamine 6-phosphate (R02060, EC 5.4.2.10). Catalysed by phosphoglucosamine mutase: T261_4701.
(3) alpha-D-Glucosamine 1-phosphate => N-Acetyl-alpha-D-glucosamine 1-phosphate. Acetyl-CoA + alpha-D-Glucosamine 1-phosphate <=> CoA + N-Acetyl-alpha-D-glucosamine 1-phosphate (R05332, EC 2.3.1.157). Catalysed by bifunctional UDP-N-acetylglucosamine pyrophosphorylase / glucosamine-1-phosphate N-acetyltransferase: T261_4962.
(4) N-Acetyl-alpha-D-glucosamine 1-phosphate => UDP-N-acetyl-alpha-D-glucosamine. UTP + N-Acetyl-alpha-D-glucosamine 1-phosphate <=> Diphosphate + UDP-N-acetyl-alpha-D-glucosamine (R00416, EC 2.7.7.23). Catalysed by bifunctional UDP-N-acetylglucosamine pyrophosphorylase / glucosamine-1-phosphate N-acetyltransferase: T261_4962.
(5) UDP-N-acetyl-alpha-D-glucosamine => UDP-N-acetyl-3-(1-carboxyvinyl)-D-glucosamine. Phosphoenolpyruvate + UDP-N-acetyl-alpha-D-glucosamine <=> UDP-N-acetyl-3-(1-carboxyvinyl)-D-glucosamine + Orthophosphate (R00660, EC 2.5.1.7). Catalysed by UDP-N-acetylglucosamine 1-carboxyvinyltransferase: T261_5153, T261_2058.
(6) UDP-N-acetyl-3-(1-carboxyvinyl)-D-glucosamine => UDP-N-acetylmuramate. UDP-N-acetylmuramate + NAD+ <=> UDP-N-acetyl-3-(1-carboxyvinyl)-D-glucosamine + NADH + H+ (R03191, EC 1.3.1.98). Catalysed by UDP-N-acetylmuramate dehydrogenase: T261_4645. Alternatively: UDP-N-acetylmuramate + NADP+ <=> UDP-N-acetyl-3-(1-carboxyvinyl)-D-glucosamine + NADPH + H+ (R03192, EC 1.3.1.98). Catalysed by UDP-N-acetylmuramate dehydrogenase: T261_4645.

Reaction sequence 2
(1) D-Fructose 6-phosphate <=> D-Mannose 6-phosphate. D-Mannose 6-phosphate <=> D-Fructose 6-phosphate (R00772, EC 5.3.1.8). Catalysed by mannose-6-phosphate isomerase: T261_5079.
(2) D-Mannose 6-phosphate <=> D-Mannose 1-phosphate (R01818, EC 5.4.2.8). Catalysed by phosphomannomutase: T261_5075, T261_3118; mannose-1-phosphate guanylyltransferase / phosphomannomutase: T261_7222.
(3) D-Mannose 1-phosphate <=> GDP-mannose. GTP + D-Mannose 1-phosphate <=> Diphosphate + GDP-mannose (R00885, EC 2.7.7.13). Catalysed by mannose-1-phosphate guanylyltransferase: T261_5065; mannose-1-phosphate guanylyltransferase / phosphomannomutase: T261_7222.
(4) GDP-mannose => GDP-4-dehydro-6-deoxy-D-mannose. GDP-mannose <=> GDP-4-dehydro-6-deoxy-D-mannose + H2O (R00888, EC 4.2.1.47). Catalysed by GDPmannose 4,6-dehydratase: T261_7948.
(5) GDP-4-dehydro-6-deoxy-D-mannose => GDP-4-amino-4,6-dideoxy-alpha-D-mannose. GDP-4-amino-4,6-dideoxy-alpha-D-mannose + 2-Oxoglutarate <=> GDP-4-dehydro-6-deoxy-D-mannose + L-Glutamate (R10460, EC 2.6.1.102). Catalysed by perosamine synthetase: T261_7945.

Reaction sequence 3
(1) alpha-D-Galactose => alpha-D-Galactose 1-phosphate. ATP + alpha-D-Galactose <=> ADP + alpha-D-Galactose 1-phosphate (R01092, EC 2.7.1.6). Catalysed by galactokinase: T261_4948.
(2) alpha-D-Galactose 1-phosphate <=> UDP-alpha-D-galactose. UDP-glucose + alpha-D-Galactose 1-phosphate <=> D-Glucose 1-phosphate + UDP-alpha-D-galactose (R00955, EC 2.7.7.12). Catalysed by UDPglucose--hexose-1-phosphate uridylyltransferase: T261_4946.

Reaction sequence 4 (genes listed for only part of it)
(1) alpha-D-Glucose => alpha-D-Glucose 6-phosphate. ATP + alpha-D-Glucose <=> ADP + alpha-D-Glucose 6-phosphate (R01786, EC 2.7.1.2). Catalysed by glucokinase: T261_6041, T261_6920, T261_3424, T261_1814. Alternatively: Polyphosphate + alpha-D-Glucose <=> Polyphosphate + alpha-D-Glucose 6-phosphate (R02189, EC 2.7.1.63). Catalysed by polyphosphate glucokinase: T261_2984.
(2) alpha-D-Glucose 6-phosphate <=> D-Glucose 1-phosphate. Reaction R00959. No gene is listed for this step.
(3) D-Glucose 1-phosphate <=> UDP-glucose. UTP + D-Glucose 1-phosphate <=> Diphosphate + UDP-glucose (R00289, EC 2.7.7.9). Catalysed by UTP--glucose-1-phosphate uridylyltransferase: T261_4880.

Further reactions
  UDP-glucose => UDP-glucuronate. UDP-glucose + H2O + 2 NAD+ <=> UDP-glucuronate + 2 NADH + 2 H+ (R00286, EC 1.1.1.22). Catalysed by UDPglucose 6-dehydrogenase: T261_5051.
  UDP-glucose <=> UDP-alpha-D-galactose (R00291, EC 5.1.3.2). Catalysed by UDP-glucose 4-epimerase: T261_4494, T261_4947, T261_5119.
  D-Glucosamine 6-phosphate => D-Fructose 6-phosphate. D-Glucosamine 6-phosphate + H2O <=> D-Fructose 6-phosphate + Ammonia (R00765, EC 3.5.99.6). Catalysed by glucosamine-6-phosphate deaminase: T261_2812.
  Chitin => N-Acetyl-D-glucosamine. Chitin + H2O <=> N-Acetyl-D-glucosamine + Chitin (R01206, EC 3.2.1.14). Catalysed by chitinase: T261_0667, T261_3043, T261_0176, T261_8017.
  N-Acetyl-D-glucosamine 6-phosphate => D-Glucosamine 6-phosphate. N-Acetyl-D-glucosamine 6-phosphate + H2O <=> D-Glucosamine 6-phosphate + Acetate (R02059, EC 3.5.1.25). Catalysed by N-acetylglucosamine-6-phosphate deacetylase: T261_3425.
  N-Acetyl-D-glucosamine => N-Acetyl-D-glucosamine 6-phosphate. Protein N(pi)-phospho-L-histidine + N-Acetyl-D-glucosamine <=> Protein histidine + N-Acetyl-D-glucosamine 6-phosphate (R05199, EC 2.7.1.193). Catalysed by sugar PTS system EIIA component: T261_07492; N-acetylglucosamine PTS system EIICBA or EIICB component: T261_5211, T261_5210.
  Chitosan => D-Glucosaminide. Chitosan + H2O <=> D-Glucosaminide + Chitosan (R02833, EC 3.2.1.132). Catalysed by chitosanase: T261_1844.
  Chitin => Chitobiose. Chitin + H2O <=> Chitobiose + Chitin (R02334, EC 3.2.1.14). Catalysed by chitinase: T261_0667, T261_3043, T261_0176, T261_8017.
  Chitobiose => N-Acetyl-D-glucosamine. Chitobiose + H2O <=> 2 N-Acetyl-D-glucosamine (R00022, EC 3.2.1.52). Catalysed by beta-N-acetylhexosaminidase: T261_5328, T261_2813; hexosaminidase: T261_5157, T261_5311, T261_3164.
  N-Acetylmuramic acid 6-phosphate <=> N-Acetyl-D-glucosamine 6-phosphate. (R)-Lactate + N-Acetyl-D-glucosamine 6-phosphate <=> N-Acetylmuramic acid 6-phosphate + H2O (R08555, EC 4.2.1.126). Catalysed by N-acetylmuramic acid 6-phosphate etherase: T261_3407.
  N-Acetylmuramate => N-Acetylmuramic acid 6-phosphate. N-Acetylmuramate + Protein N(pi)-phospho-L-histidine <=> N-Acetylmuramic acid 6-phosphate + Protein histidine (R08559, EC 2.7.1.192). Catalysed by sugar PTS system EIIA component: T261_07492.
  alpha-D-Glucose 6-phosphate <=> beta-D-Fructose 6-phosphate (R02740, EC 5.3.1.9). Catalysed by glucose-6-phosphate isomerase: T261_6238.
  alpha-D-Glucose 6-phosphate <=> D-Fructose 6-phosphate (R13199, EC 5.3.1.9). Catalysed by glucose-6-phosphate isomerase: T261_6238.
  D-Glucose 1-phosphate <=> CDP-glucose. CTP + D-Glucose 1-phosphate <=> Diphosphate + CDP-glucose (R00956, EC 2.7.7.33). Catalysed by glucose-1-phosphate cytidylyltransferase: T261_08274.
  GDP-mannose => GDP-D-mannuronate. GDP-mannose + H2O + 2 NAD+ <=> GDP-D-mannuronate + 2 NADH + 2 H+ (R00880, EC 1.1.1.132). Catalysed by GDP-mannose 6-dehydrogenase: T261_7968.
  D-Fructose => D-Fructose 6-phosphate. ATP + D-Fructose <=> ADP + D-Fructose 6-phosphate (R00760, EC 2.7.1.4). Catalysed by fructokinase: T261_6222.
  D-Glucose => alpha-D-Glucose 6-phosphate. Protein N(pi)-phospho-L-histidine + D-Glucose <=> Protein histidine + alpha-D-Glucose 6-phosphate (R02738, EC 2.7.1.199). Catalysed by sugar PTS system EIIA component: T261_07492.

Other genes on the map
  T261_3148: hypothetical protein [K01654; EC 2.5.1.56]
  T261_6472: hypothetical protein [K13015; EC 1.1.1.136]
  T261_4743: hypothetical protein [K13015; EC 1.1.1.136]

Name of this pathway: Amino sugar and nucleotide sugar metabolism - Streptomyces lydicus A02
KEGG pathway sld00520
Class: Metabolism > Glycan biosynthesis and metabolism

Modules complete in this genome
  UDP-Gal biosynthesis, Gal => UDP-Gal (M00554)
  UDP-GlcNAc biosynthesis, prokaryotes, Fru-6P => UDP-GlcNAc (M00909)
  UDP-MurNAc biosynthesis, Fru-6P => UDP-MurNAc (M00995)
  GDP-D-Rha4N biosynthesis, Fru-6P => GDP-D-Rha4N (M01006)
  GDP-Man biosynthesis, Fru-6P => GDP-Man (M01000)
